Glyoxylate and dicarboxylate metabolism in Kosakonia radicincitans
Subsystem of 283686.18 (emmamglass/ProbioticsAndWomensHealth), a genome-scale metabolic model of Kosakonia radicincitans. It holds 15 reactions and 41 genes.
The model file names no subsystems; reactions are grouped by the subsystem or pathway that their identifiers have in BiGG, VMH, KEGG or MetaCyc, so a group may be only a fragment of its pathway.
Identifiers like krd:A3780_11780 are KEGG genes, often of other species, which seem to stand in for this genome's matching genes.

reaction | equation | compartment | EC | gene rule | PMID
rxn31381_c: CAT | 2 H2O2 => 2 H2O + O2 | cytosol | 1.11.1.21, 1.11.1.6 | krd:A3780_11780 or krd:A3780_09360 | -
rxn38159_c: ICL | D-threo-Isocitric acid <=> Glyoxalate + Succinate | cytosol | 4.1.3.1 | krd:A3780_26070 | -
rxn18964_c: 2-Keto-4-Hydroxyglutaric Aldolase | 4-Hydroxy-2-oxoglutarate <=> Pyruvate + Glyoxalate | cytosol | 4.1.3.16, 4.1.3.42 | ksa:C813_01070 | -
rxn34300_c: Glycolate dehydrogenase (NAD) | NAD + Glycolate <=> NADH + Glyoxalate + H+ | cytosol | 1.1.1.26, 1.1.1.29, 1.1.99.14 | krd:A3780_04120 | -
rxn32871_c: Glyoxylate Reductase (Nadp+) | NADP + Glycolate <=> NADPH + Glyoxalate + H+ | cytosol | 1.1.1.26, 1.1.1.79 | krd:A3780_08535 or krd:A3780_12695 or krd:A3780_23895 | -
rxn32194_c: Formyltetrahydrofolate Hydrolase | H2O + 10-Formyltetrahydrofolate <=> Formate + H+ + Tetrahydrofolate | cytosol | 3.5.1.10 | kor:AWR26_11670 | -
rxn33328_c: Nad+ Oxidoreductase | NAD + Formate => NADH + CO2 | cytosol | 1.17.1.9, 1.2.1.2 | cama:F384_21075 or atu:Atu1548 or aba:Acid345_0455 or pfq:QQ39_17330 or krd:A3780_12915 or pprc:PFLCHA0_c32670 or dov:DSCO28_57360 or smar:SM39_4403 or bstg:WT74_27250 or llp:GH975_07620 or pdz:HHA33_01885 or krd:A3780_25015 or krd:A3780_25020 | -
rxn19763_c: Aminomethyltransferase | NAD + Glycine + Tetrahydrofolate <=> NADH + CO2 + NH3 + 5-10-Methylenetetrahydrofolate | cytosol | 1.4.4.2, 1.8.1.4, 2.1.2.10 | malg:MALG_04228 or mym:A176_000558 or kor:AWR26_20895 or mpz:Marpi_0143 or krd:A3780_19955 or kor:AWR26_04110 or lne:FZC33_26180 or gxl:H845_66 or krd:A3780_19965 or mvq:MYVA_1578 | -
rxn30763_c: (3R)-3-Hydroxybutanoyl-CoA hydro-lyase | (R)-3-Hydroxybutanoyl-CoA <=> H2O + Crotonyl-CoA | cytosol | 4.2.1.55 | krd:A3780_24495 | -
rxn35247_c: Phosphoglycolate Phosphatase, Glyoxysomal | 2-Phosphoglycolate + H2O => Phosphate + Glycolate | cytosol | 3.1.3.18 | bme:BMEI1446 or krd:A3780_22905 | -
rxn34231_c: (S)-2-Hydroxy-Acid Oxidase | Glycolate + O2 => H2O2 + Glyoxalate | cytosol | 1.1.3.15 | asul:DFR86_04165 or tmai:FVE67_06910 or gmc:GY4MC1_3852 | -
rxn01281_c: (R)-Glycerate:NADP+ oxidoreductase | NADP + Glycerate <=> NADPH + H+ + Tartronate semialdehyde | cytosol | 1.1.1.60 | krd:A3780_21825 | -
rxn34233_c: 2-Hydroxy-3-Oxopropionate Reductase | NAD + Glycerate <=> NADH + H+ + Tartronate semialdehyde | cytosol | 1.1.1.60 | krd:A3780_21825 | -
rxn01453_c: (R)-3-Hydroxybutanoyl-CoA:NADP+ oxidoreductase | (R)-3-Hydroxybutanoyl-CoA + NADP <=> NADPH + H+ + Acetoacetyl-CoA | cytosol | 1.1.1.36 | krd:A3780_24485 | -
rxn31785_c: Glycolaldehyde Dehydrogenase | H2O + NAD + Glycolaldehyde => NADH + 2 H+ + Glycolate | cytosol | 1.2.1.21 | krd:A3780_11900 | -